A KEGG organism pathway
Organism: Streptomyces violaceusniger (Prokaryotes > Bacteria > Actinomycetota > Streptomyces)
Genes are placed on KEGG's reference pathway by orthology. The organism may not use every step.

[Reaction sequence 1 (genes listed for only part of it)]
1. L-Tyrosine <=> 3-(4-Hydroxyphenyl)pyruvate. L-Tyrosine + 2-Oxoglutarate <=> 3-(4-Hydroxyphenyl)pyruvate + L-Glutamate (R00734, EC 2.6.1.1, 2.6.1.9). Catalysed by aspartate aminotransferase: Strvi_2533, Strvi_6202, Strvi_0853; histidinol-phosphate aminotransferase: Strvi_4907, Strvi_5135, Strvi_7134, Strvi_9177, Strvi_6945.
2. 3-(4-Hydroxyphenyl)pyruvate => Homogentisate. 3-(4-Hydroxyphenyl)pyruvate + Oxygen <=> Homogentisate + CO2 (R02521, EC 1.13.11.27). Catalysed by 4-hydroxyphenylpyruvate dioxygenase: Strvi_8281.
3. Homogentisate => 4-Maleylacetoacetate. Homogentisate + Oxygen <=> 4-Maleylacetoacetate (R02519, EC 1.13.11.5). Catalysed by homogentisate 1,2-dioxygenase: Strvi_6750.
4. 4-Maleylacetoacetate => 4-Fumarylacetoacetate. Reaction R03181. No gene is listed for this step.
5. 4-Fumarylacetoacetate => Acetoacetate + Fumarate. Acetoacetate + Fumarate <=> 4-Fumarylacetoacetate + H2O (R01364, EC 3.7.1.2). Catalysed by fumarylacetoacetase: Strvi_0792.

[Reaction sequence 2 (genes listed for only part of it)]
1. 3,4-Dihydroxyphenylacetate <=> 2-Hydroxy-5-carboxymethylmuconate semialdehyde. 3,4-Dihydroxyphenylacetate + Oxygen <=> 2-Hydroxy-5-carboxymethylmuconate semialdehyde (R03303, EC 1.13.11.15). Catalysed by 3,4-dihydroxyphenylacetate 2,3-dioxygenase: Strvi_5944.
2. 2-Hydroxy-5-carboxymethylmuconate semialdehyde <=> 5-Carboxymethyl-2-hydroxymuconate. 2-Hydroxy-5-carboxymethylmuconate semialdehyde + NAD+ + H2O <=> 5-Carboxymethyl-2-hydroxymuconate + NADH + H+ (R04418, EC 1.2.1.60). Catalysed by 5-carboxymethyl-2-hydroxymuconic-semialdehyde dehydrogenase: Strvi_5943.
3. 5-Carboxymethyl-2-hydroxymuconate <=> 5-Carboxy-2-oxohept-3-enedioate (R04379, EC 5.3.3.10). Catalysed by 5-carboxymethyl-2-hydroxymuconate isomerase: Strvi_7291.
4. 5-Carboxy-2-oxohept-3-enedioate => 2-Hydroxyhepta-2,4-dienedioate. Reaction R04380. No gene is listed for this step.
5. 2-Hydroxyhepta-2,4-dienedioate <=> 2-Oxohept-3-enedioate. Reaction R04134. No gene is listed for this step.

[Further reactions]
3,4-Dihydroxyphenylacetaldehyde => 3,4-Dihydroxyphenylacetate. 3,4-Dihydroxyphenylacetaldehyde + NAD+ + H2O <=> 3,4-Dihydroxyphenylacetate + NADH + H+ (R03300, EC 1.2.1.39). Catalysed by phenylacetaldehyde dehydrogenase: Strvi_0970.
Tyramine => 4-Hydroxyphenylacetaldehyde. Tyramine + H2O + Oxygen <=> 4-Hydroxyphenylacetaldehyde + Ammonia + Hydrogen peroxide (R02382, EC 1.4.3.21). Catalysed by primary-amine oxidase: Strvi_2346, Strvi_5193.
4-Hydroxyphenylacetaldehyde <=> 4-Hydroxyphenylacetate. 4-Hydroxyphenylacetaldehyde + NAD+ + H2O <=> 4-Hydroxyphenylacetate + NADH + H+ (R02695, EC 1.2.1.39). Catalysed by phenylacetaldehyde dehydrogenase: Strvi_0970.
Maleylpyruvate <=> 3-Fumarylpyruvate (R03868, EC 5.2.1.4). Catalysed by maleylpyruvate isomerase: Strvi_7044.
4-Hydroxyphenylacetaldehyde => 4-Hydroxyphenylethanol. 4-Hydroxyphenylethanol + NAD+ <=> 4-Hydroxyphenylacetaldehyde + NADH + H+ (R04304, EC 1.1.1.90). Catalysed by aryl-alcohol dehydrogenase: Strvi_4823, Strvi_6582.
2,4-Dihydroxyhept-2-enedioate => Succinate semialdehyde. Succinate semialdehyde + Pyruvate <=> 2,4-Dihydroxyhept-2-enedioate (R01647, EC 4.1.2.52). Catalysed by 4-hydroxy-2-oxoheptanedioate aldolase: Strvi_3683.
Succinate semialdehyde => Succinate. Succinate semialdehyde + NAD+ + H2O <=> Succinate + NADH + H+ (R00713, EC 1.2.1.16). Catalysed by succinate-semialdehyde dehydrogenase / glutarate-semialdehyde dehydrogenase: Strvi_4065, Strvi_4576, Strvi_4316, Strvi_8681.
Succinate semialdehyde => Succinate. Succinate semialdehyde + NADP+ + H2O <=> Succinate + NADPH + H+ (R00714, EC 1.2.1.16, 1.2.1.79). Catalysed by succinate-semialdehyde dehydrogenase / glutarate-semialdehyde dehydrogenase: Strvi_4065, Strvi_4576, Strvi_4316, Strvi_8681.
Dopamine => 3,4-Dihydroxyphenylacetaldehyde. Dopamine + H2O + Oxygen <=> 3,4-Dihydroxyphenylacetaldehyde + Ammonia + Hydrogen peroxide (R04300, EC 1.4.3.21). Catalysed by primary-amine oxidase: Strvi_2346, Strvi_5193.
3,4-Dihydroxyphenylethyleneglycol <=> 3,4-Dihydroxymandelaldehyde. 3,4-Dihydroxyphenylethyleneglycol + NAD+ <=> 3,4-Dihydroxymandelaldehyde + NADH + H+ (R04880, EC 1.1.1.1). Catalysed by alcohol dehydrogenase: Strvi_4446; S-(hydroxymethyl)glutathione dehydrogenase / alcohol dehydrogenase: Strvi_4559, Strvi_7392; alcohol dehydrogenase, propanol-preferring: Strvi_3326, Strvi_4394, Strvi_7974.

This pathway is Tyrosine metabolism - Streptomyces violaceusniger.
KEGG pathway svl00350
Class: Metabolism > Amino acid metabolism
